Arginine biosynthesis in Mycolicibacterium smegmatis MC2 155

Genome GCF_000015005.1 (Actinomycetota); 12 of 12 orthologous groups present.

- ArgA, N-acetylglutamate synthase (COG1246; EC 2.3.1.1): MSMEG_RS00925 (WP_014876692.1, 152 aa), MSMEG_RS11655 (WP_014877376.1, 168 aa), MSMEG_RS13050 (WP_003894076.1, 160 aa)
- ArgJ, Glutamate N-acetyltransferase (ornithine transacetylase) (COG1364; EC 2.3.1.1;EC 2.3.1.35): MSMEG_RS18300 (WP_036462731.1, 402 aa)
- ArgB, N-acetylglutamate kinase (COG0548; EC 2.7.2.8): MSMEG_RS18295 (WP_003895218.1, 293 aa)
- ArgC, N-acetyl-gamma-glutamylphosphate reductase (COG0002; EC 1.2.1.38): MSMEG_RS18305 (WP_011729317.1, 343 aa)
- ArgD, Acetylornithine aminotransferase (COG0160; EC 2.6.1.11): MSMEG_RS02825 (WP_003892002.1, 448 aa), MSMEG_RS03815 (WP_011727186.1, 440 aa), MSMEG_RS08575 (WP_003893146.1, 454 aa), MSMEG_RS12060 (WP_011728377.1, 417 aa), MSMEG_RS14370 (WP_011728721.1, 446 aa), MSMEG_RS18910 (WP_011729399.1, 428 aa), MSMEG_RS25120 (WP_011730385.1, 977 aa), MSMEG_RS32230 (WP_011731460.1, 450 aa), MSMEG_RS32980 (WP_011731579.1, 440 aa)
- ArgD, Acetylornithine aminotransferase (COG4992; EC 2.6.1.11;EC 2.6.1.17): MSMEG_RS01365 (WP_011726802.1, 426 aa), MSMEG_RS06905 (WP_011727654.1, 422 aa), MSMEG_RS18290 (WP_011729315.1, 390 aa)
- ArgE, Acetylornithine deacetylase (COG0624; EC 3.5.1.16): MSMEG_RS03990 (WP_011727216.1, 419 aa), MSMEG_RS05750 (WP_003892540.1, 404 aa), MSMEG_RS10195 (WP_011728152.1, 443 aa), MSMEG_RS12085 (WP_011728380.1, 390 aa), MSMEG_RS16515 (WP_003894844.1, 443 aa), MSMEG_RS19355 (WP_011729456.1, 438 aa), MSMEG_RS19455 (WP_011729475.1, 431 aa), MSMEG_RS20325 (WP_036453339.1, 447 aa), MSMEG_RS22930 (WP_014878135.1, 442 aa), MSMEG_RS24605 (WP_011730316.1, 355 aa)
- CarA, Carbamoylphosphate synthase small subunit (COG0505; EC 6.3.5.5): MSMEG_RS14800 (WP_011728778.1, 382 aa)
- CarB, Carbamoylphosphate synthase large subunit (COG0458; EC 6.3.5.5): MSMEG_RS14805 (WP_011728779.1, 1115 aa)
- ArgF, Ornithine carbamoyltransferase (COG0078; EC 2.1.3.3): MSMEG_RS18285 (WP_011729314.1, 307 aa)
- ArgG, Argininosuccinate synthase (COG0137; EC 6.3.4.5): MSMEG_RS18275 (WP_011729313.1, 399 aa)
- ArgH, Argininosuccinate lyase (COG0165; EC 4.3.2.1): MSMEG_RS18270 (WP_011729312.1, 469 aa)
